Pyridoxine 5'-phosphate biosynthesis in Niabella ginsenosidivorans

Class: Cofactor biosynthesis. Proteins placed by automatic annotation (unreviewed entries).

Sub-pathway: pyridoxine 5'-phosphate from D-erythrose 4-phosphate
Step 3 of 5: phosphoserine transaminase (EC 2.6.1.52). Genes: serC (A8C56_07135, A0A1A9HZT5)
  4-(phosphooxy)-L-threonine + 2-oxoglutarate = (R)-3-hydroxy-2-oxo-4-phosphooxybutanoate + L-glutamate [RHEA:16573]
  O-phospho-L-serine + 2-oxoglutarate = 3-phosphooxypyruvate + L-glutamate [RHEA:14329]
Step 5 of 5: pyridoxine 5'-phosphate synthase (EC 2.6.99.2). Genes: pdxJ (A8C56_15980, A0A1A9I6C6)
  3-amino-2-oxopropyl phosphate + 1-deoxy-D-xylulose 5-phosphate = pyridoxine 5'-phosphate + phosphate + 2 H2O + H(+) [RHEA:15265]
